Nitrogen metabolism - Microcoleus vaginatus
KEGG pathway mvag00910
Organism: Microcoleus vaginatus (Prokaryotes > Bacteria > Cyanobacteriota > Microcoleus)
The steps and any description are KEGG's general ones. This genome's genes are matched to them by orthology.
Class: Metabolism > Energy metabolism

[Assimilatory nitrate reduction, nitrate => ammonia (module M00531, complete in this genome)]
Step 1: Nitrate => Nitrite. Nitrite + H2O + 2 Oxidized ferredoxin <=> Nitrate + 2 Reduced ferredoxin (R00791, EC 1.7.7.2). Catalysed by ferredoxin-nitrate reductase: D0A34_24970.
Step 2: Nitrite => Ammonia. Ammonia + 2 H2O + 6 Oxidized ferredoxin <=> Nitrite + 6 Reduced ferredoxin + 6 H+ (R00790, EC 1.7.7.1). Catalysed by ferredoxin-nitrite reductase: D0A34_25000, cobG (D0A34_04185). Alternatively: Ammonia + 3 NAD+ + 2 H2O <=> Nitrite + 3 NADH + 3 H+ (R00787, EC 1.7.1.15). Catalysed by nitrite reductase (NADH) large subunit: D0A34_05280; nitrite reductase (NADH) small subunit: nirD (D0A34_05275).

[Further reactions]
- Ammonia => L-Glutamine. ATP + L-Glutamate + Ammonia <=> ADP + Orthophosphate + L-Glutamine (R00253, EC 6.3.1.2). Catalysed by glutamine synthetase: glnA (D0A34_27100), D0A34_16670.
- L-Glutamine => L-Glutamate. 2 L-Glutamate + 2 Oxidized ferredoxin <=> L-Glutamine + 2-Oxoglutarate + 2 Reduced ferredoxin + 2 H+ (R00021, EC 1.4.7.1). Catalysed by glutamate synthase (ferredoxin): D0A34_12415, D0A34_16000.
- L-Glutamate <=> Ammonia. L-Glutamate + NADP+ + H2O <=> 2-Oxoglutarate + Ammonia + NADPH + H+ (R00248, EC 1.4.1.13, 1.4.1.4). Catalysed by glutamate dehydrogenase (NADP+): D0A34_15770; glutamate synthase (NADPH) small chain: gltD (D0A34_11900).
- L-Glutamine => L-Glutamate. 2 L-Glutamate + NADP+ <=> L-Glutamine + 2-Oxoglutarate + NADPH + H+ (R00114, EC 1.4.1.13). Catalysed by glutamate synthase (NADPH) small chain: gltD.
- CO2 => HCO3-. HCO3- + H+ <=> CO2 + H2O (R10092, EC 4.2.1.1). Catalysed by carbonic anhydrase: D0A34_03475, D0A34_14025.
- HCO3- + Cyanate => Carbamate. Cyanate + H+ + HCO3- <=> CO2 + Carbamate (R03546, EC 4.2.1.104). Catalysed by cyanate lyase: cynS (D0A34_12520).
- Formamide => Ammonia + Formate. Formamide + H2O <=> Formate + Ammonia (R00524, EC 3.5.1.49). Catalysed by formamidase: D0A34_24215.

[Other genes on the map]
- D0A34_24995: bicarbonate-binding protein [K15576]
- D0A34_17655: ABC transporter substrate-binding protein [K15576]
- ntrB (D0A34_24990): nitrate ABC transporter, permease protein [K15577]
- ntrB (D0A34_17650): nitrate ABC transporter, permease protein [K15577]
- D0A34_17660: ATP-binding cassette domain-containing protein [K15578; EC 7.3.2.4]
- D0A34_24980: ATP-binding cassette domain-containing protein [K15578; EC 7.3.2.4]

[Modules complete in this genome]
- Assimilatory nitrate reduction, nitrate => ammonia (M00531)
